Pathway: Glycolysis / Gluconeogenesis - Mannheimia varigena USDA-ARS-USMARC-1312
KEGG pathway mvg00010
Organism: Mannheimia varigena USDA-ARS-USMARC-1312 (Prokaryotes > Bacteria > other Gammaproteobacteria > Mannheimia)
Derived from the reference map by orthology, which does not show that the pathway is active here.
Class: Metabolism > Carbohydrate metabolism

Gluconeogenesis, oxaloacetate => fructose-6P (module M00003, complete in this genome):
1. Oxaloacetate => Phosphoenolpyruvate. ATP + Oxaloacetate <=> ADP + Phosphoenolpyruvate + CO2 (R00341, EC 4.1.1.49). Catalysed by phosphoenolpyruvate carboxykinase (ATP): X874_8510.
2. Phosphoenolpyruvate <=> 2-Phospho-D-glycerate. 2-Phospho-D-glycerate <=> Phosphoenolpyruvate + H2O (R00658, EC 4.2.1.11). Catalysed by enolase 1/2/3: X874_6820.
3. 2-Phospho-D-glycerate <=> 3-Phospho-D-glycerate (R01518, EC 5.4.2.11). Catalysed by 2,3-bisphosphoglycerate-dependent phosphoglycerate mutase: X874_11590.
4. 3-Phospho-D-glycerate <=> 3-Phospho-D-glyceroyl phosphate. ATP + 3-Phospho-D-glycerate <=> ADP + 3-Phospho-D-glyceroyl phosphate (R01512, EC 2.7.2.3). Catalysed by phosphoglycerate kinase: X874_6340.
5. 3-Phospho-D-glyceroyl phosphate <=> D-Glyceraldehyde 3-phosphate. D-Glyceraldehyde 3-phosphate + Orthophosphate + NAD+ <=> 3-Phospho-D-glyceroyl phosphate + NADH + H+ (R01061, EC 1.2.1.12). Catalysed by glyceraldehyde 3-phosphate dehydrogenase (phosphorylating): X874_10880.
6. D-Glyceraldehyde 3-phosphate <=> Glycerone phosphate (R01015, EC 5.3.1.1). Catalysed by triosephosphate isomerase (TIM): X874_17080.
7. Glycerone phosphate + D-Glyceraldehyde 3-phosphate <=> D-Fructose 1,6-bisphosphate. D-Fructose 1,6-bisphosphate <=> Glycerone phosphate + D-Glyceraldehyde 3-phosphate (R01068, EC 4.1.2.13). Catalysed by fructose-bisphosphate aldolase, class II: X874_6350.
8. D-Fructose 1,6-bisphosphate => D-Fructose 6-phosphate. D-Fructose 1,6-bisphosphate + H2O <=> D-Fructose 6-phosphate + Orthophosphate (R00762, EC 3.1.3.11). Catalysed by fructose-1,6-bisphosphatase II: X874_9670; fructose-1,6-bisphosphatase I: X874_2850.

Pyruvate oxidation, pyruvate => acetyl-CoA (module M00307, complete in this genome):
1. Pyruvate + Thiamin diphosphate => 2-(alpha-Hydroxyethyl)thiamine diphosphate. Pyruvate + Thiamin diphosphate <=> 2-(alpha-Hydroxyethyl)thiamine diphosphate + CO2 (R00014, EC 1.2.4.1). Catalysed by pyruvate dehydrogenase E1 component: X874_8690.
2. 2-(alpha-Hydroxyethyl)thiamine diphosphate + Enzyme N6-(lipoyl)lysine <=> [Dihydrolipoyllysine-residue acetyltransferase] S-acetyldihydrolipoyllysine + Thiamin diphosphate (R03270, EC 1.2.4.1). Catalysed by pyruvate dehydrogenase E1 component: X874_8690.
3. [Dihydrolipoyllysine-residue acetyltransferase] S-acetyldihydrolipoyllysine <=> Acetyl-CoA + Enzyme N6-(dihydrolipoyl)lysine. Acetyl-CoA + Enzyme N6-(dihydrolipoyl)lysine <=> CoA + [Dihydrolipoyllysine-residue acetyltransferase] S-acetyldihydrolipoyllysine (R02569, EC 2.3.1.12). Catalysed by pyruvate dehydrogenase E2 component (dihydrolipoyllysine-residue acetyltransferase): X874_8700.
  Alternative to steps 1-3: Pyruvate => Acetyl-CoA. Pyruvate + CoA + NAD+ <=> Acetyl-CoA + CO2 + NADH + H+ (R00209, EC 1.2.1.104). Catalysed by pyruvate dehydrogenase E1 component: X874_8690; dihydrolipoyl dehydrogenase: X874_8710; pyruvate dehydrogenase E2 component (dihydrolipoyllysine-residue acetyltransferase): X874_8700.
4. Enzyme N6-(dihydrolipoyl)lysine <=> Enzyme N6-(lipoyl)lysine. Enzyme N6-(dihydrolipoyl)lysine + NAD+ <=> Enzyme N6-(lipoyl)lysine + NADH + H+ (R07618, EC 1.8.1.4). Catalysed by dihydrolipoyl dehydrogenase: X874_8710.

Glycolysis (Embden-Meyerhof pathway), glucose => pyruvate (module M00001, partly present):
1. alpha-D-Glucose => alpha-D-Glucose 6-phosphate. Reaction R01786 or R02189 or R09085. No gene is listed for this step.
2. alpha-D-Glucose 6-phosphate <=> D-Fructose 6-phosphate (R13199, EC 5.3.1.9). Catalysed by glucose-6-phosphate isomerase: X874_14640.
3. D-Fructose 6-phosphate => D-Fructose 1,6-bisphosphate. ATP + D-Fructose 6-phosphate <=> ADP + D-Fructose 1,6-bisphosphate (R00756, EC 2.7.1.11). Catalysed by 6-phosphofructokinase 1: X874_7150.
4. D-Fructose 1,6-bisphosphate <=> Glycerone phosphate + D-Glyceraldehyde 3-phosphate. Reaction R01068 (X874_6350), as in step 7 of module M00003.
5. Glycerone phosphate <=> D-Glyceraldehyde 3-phosphate. Reaction R01015 (X874_17080), as in step 6 of module M00003.
6. D-Glyceraldehyde 3-phosphate <=> 3-Phospho-D-glyceroyl phosphate. Reaction R01061 (X874_10880), as in step 5 of module M00003.
7. 3-Phospho-D-glyceroyl phosphate <=> 3-Phospho-D-glycerate. Reaction R01512 (X874_6340), as in step 4 of module M00003.
8. 3-Phospho-D-glycerate <=> 2-Phospho-D-glycerate. Reaction R01518 (X874_11590), as in step 3 of module M00003.
9. 2-Phospho-D-glycerate <=> Phosphoenolpyruvate. Reaction R00658 (X874_6820), as in step 2 of module M00003.
10. Phosphoenolpyruvate => Pyruvate. ATP + Pyruvate <=> ADP + Phosphoenolpyruvate (R00200, EC 2.7.1.40). Catalysed by pyruvate kinase: X874_6000.

Further reactions:
  alpha-D-Glucose <=> beta-D-Glucose (R01602, EC 5.1.3.3). Catalysed by aldose 1-epimerase: X874_6690.
  alpha-D-Glucose 6-phosphate <=> beta-D-Glucose 6-phosphate (R02739, EC 5.1.3.15, 5.3.1.9). Catalysed by glucose-6-phosphate 1-epimerase: X874_2860; glucose-6-phosphate isomerase: X874_14640.
  alpha-D-Glucose 6-phosphate <=> beta-D-Fructose 6-phosphate (R02740, EC 5.3.1.9). Catalysed by glucose-6-phosphate isomerase: X874_14640.
  Acetaldehyde <=> Acetate. Acetaldehyde + NAD+ + H2O <=> Acetate + NADH + H+ (R00710, EC 1.2.1.3). Catalysed by aldehyde dehydrogenase (NAD+): X874_16640.
  Ethanol <=> Acetaldehyde. Ethanol + NADP+ <=> Acetaldehyde + NADPH + H+ (R00746, EC 1.1.1.2). Catalysed by alcohol dehydrogenase (NADP+): X874_17410.
  Ethanol <=> Acetaldehyde. Ethanol + NAD+ <=> Acetaldehyde + NADH + H+ (R00754, EC 1.1.1.1). Catalysed by S-(hydroxymethyl)glutathione dehydrogenase / alcohol dehydrogenase: X874_17430; acetaldehyde dehydrogenase / alcohol dehydrogenase: X874_14010.
  D-Glucose => alpha-D-Glucose 6-phosphate. Protein N(pi)-phospho-L-histidine + D-Glucose <=> Protein histidine + alpha-D-Glucose 6-phosphate (R02738, EC 2.7.1.199). Catalysed by sugar PTS system EIIA component: X874_2950.
  Salicin => Salicin 6-phosphate. Protein N(pi)-phospho-L-histidine + Salicin <=> Protein histidine + Salicin 6-phosphate (R04394, EC 2.7.1.-). Catalysed by sugar PTS system EIIA component: X874_2950.
  Arbutin => Arbutin 6-phosphate. Protein N(pi)-phospho-L-histidine + Arbutin <=> Protein histidine + Arbutin 6-phosphate (R05132, EC 2.7.1.-). Catalysed by sugar PTS system EIIA component: X874_2950.

Modules complete in this genome:
  Glycolysis, core module involving three-carbon compounds (M00002)
  Gluconeogenesis, oxaloacetate => fructose-6P (M00003)
  Pyruvate oxidation, pyruvate => acetyl-CoA (M00307)
